Kif14
Organism: Mus musculus (translated from human by orthology)
Identifier: L0N7N1
Protein name: Kinesin-like protein KIF14

Regulation collected from pathway and interaction resources:
Nek7 (Serine/threonine-protein kinase Nek7) activates Kif14 [PhosphoSite, SIGNOR, iPTMnet; PMID 28630147]
Prc1 activates Kif14 [SIGNOR; PMID 16431929]
Ar (Androgen receptor) regulates transcription of Kif14 [HTRIdb; PMID 20610535]
Foxp3 (Forkhead box protein P3) regulates transcription of Kif14 [HTRIdb; PMID 20554955]
Yy1 (Transcriptional repressor protein YY1) induces transcription of Kif14 [Pavlidis2021; PMID 24626475]
Phosphorylation at Ser57 by Nek7 [PhosphoSite, SIGNOR; PMID 28630147]
Phosphorylation at Ser607 by Nek7 [PhosphoSite, SIGNOR; PMID 28630147]
Phosphorylation at Ser1219 by Nek7 [PhosphoSite, SIGNOR; PMID 28630147]
Phosphorylation at Ser1220 by Nek7 [PhosphoSite, SIGNOR; PMID 28630147]